One carbon pool by folate in Candidatus Gastranaerophilales bacterium HUM 2 / Candidatus Melainabacteria bacterium MEL.A1 (metagenomic species pangenome msp_0819)
Subsystem of Gut microbiome atlas model msp_0819, a genome-scale metabolic model of Candidatus Gastranaerophilales bacterium HUM 2 / Candidatus Melainabacteria bacterium MEL.A1 (metagenomic species pangenome msp_0819). It holds 10 reactions.
The model file names no subsystems; reactions are grouped by the subsystem or pathway that their identifiers have in BiGG, VMH, KEGG or MetaCyc, so a group may be only a fragment of its pathway.

- NADP + 5-10-Methylenetetrahydrofolate ⇌ NADPH + 5-10-Methenyltetrahydrofolate in the cytosol. 5,10-methylenetetrahydrofolate:NADP+ oxidoreductase (EC 1.5.1.5), no gene assigned.
- H2O + 5-10-Methenyltetrahydrofolate ⇌ H+ + 10-Formyltetrahydrofolate in the cytosol. 5,10-Methenyltetrahydrofolate 5-hydrolase(decyclizing) (EC 3.5.4.9, 6.3.4.3), no gene assigned.
- H2O + NADP + 10-Formyltetrahydrofolate → NADPH + CO2 + H+ + Tetrahydrofolate in the cytosol. 10-formyltetrahydrofolate:NADP+ oxidoreductase (EC 1.5.1.6), no gene assigned.
- 2 NAD + Tetrahydrofolate ⇌ 2 NADH + 2 H+ + Folate in the cytosol. 5,6,7,8-Tetrahydrofolate:NAD+ oxidoreductase (EC 1.5.1.3), no gene assigned.
- 10-Formyltetrahydrofolate + L-Methionyl-tRNA → H+ + Tetrahydrofolate + N-Formylmethionyl-tRNA in the cytosol. 10-Formyltetrahydrofolate:L-methionyl-tRNA N-formyltransferase (EC 2.1.2.9), no gene assigned.
- H2O + 5-10-Methenyltetrahydrofolate ⇌ H+ + 5-Formyltetrahydrofolate in the cytosol. S-Aminomethyldihydrolipoylprotein:(6S)-tetrahydrofolate (EC 2.1.2.10), no gene assigned.
- ATP + 5-Formyltetrahydrofolate → ADP + Phosphate + 5-10-Methenyltetrahydrofolate in the cytosol. 5-Formyltetrahydrofolate cyclo-ligase (ADP-forming) (EC 6.3.3.2), no gene assigned.
- H2O + 5-10-Methenyltetrahydrofolate + GAR → 2 H+ + Tetrahydrofolate + N-Formyl-GAR in the cytosol. rxn03005 (EC 2.1.2.2), no gene assigned.
- NADPH + H+ + 5-10-Methylenetetrahydrofolate → NADP + 5-Methyltetrahydrofolate in the cytosol. 5-methyltetrahydrofolate:NADP+ oxidoreductase (EC 1.5.1.20, 1.7.99.5), no gene assigned.
- NADH + H+ + 5-10-Methylenetetrahydrofolate → NAD + 5-Methyltetrahydrofolate in the cytosol. 5-methyltetrahydrofolate:NAD+ oxidoreductase (EC 1.5.1.20), no gene assigned.